Reactions with no subsystem in Corynebacterium crudilactis JZ16
Subsystem of EMBL GEMs Corynebacterium crudilactis JZ16, a genome-scale metabolic model of Corynebacterium crudilactis JZ16. It holds 8 reactions and 5 genes.

1. CYSS2, EC 2.5.1.47
   O-Acetyl-L-serine + Thiosulfate => Acetate + S-Sulfo-L-cysteine  (cytosol)
   Genes: WP_066566649.1

2. 2-hydroxyhepta-2,4-diene-1,7-dioate isomerase
   2-Hydroxyhepta-2-4-dienedioate <=> 2-Oxohept-3-ene-1,7-dioate  (cytosol)

3. Acetohydroxy acid isomeroreductase, EC 1.1.1.86
   (S)-2-Acetolactate + H+ + NADPH => (R)-2,3-Dihydroxy-3-methylbutanoate + NADP+  (cytosol)
   Genes: WP_066565326.1

4. 3-ketoacyl-CoA thiolase, EC 2.3.1.9
   3-Oxodecanoyl-CoA + CoA => Acetyl-CoA + Octanoyl-CoA (n-C8:0CoA)  (cytosol)

5. Nicotinate phosphoribosyltransferase
   Nicotinate D-ribonucleotide + Diphosphate <=> H+ + Nicotinate + 5-Phospho-alpha-D-ribose 1-diphosphate  (cytosol)
   Genes: WP_066567704.1

6. Phosphoglycerate mutase, EC 5.4.2.12
   3-Phospho-D-glycerate <=> D-Glycerate 2-phosphate  (cytosol)
   Genes: WP_066567240.1

7. PPGKr, EC 3.1.3.9
   D-Glucose 6-phosphate + H2O => D-Glucose + Phosphate  (cytosol)
   Genes: WP_066569741.1

8. Biomass reaction
   0.000215957 10-Formyltetrahydrofolate + 0.497466 L-Alanine + 0.000215957 S-Adenosyl-L-methionine + 0.286451 L-Arginine + 0.233442 L-Asparagine + 0.233442 L-Aspartate + 52.4155 ATP + 0.00504062 Calcium + 0.00504062 Chloride + 0.000557809 CoA + 9.68419e-05 Co2+ + 0.129292 CTP + 0.000686609 Cu2+ + 0.0886878 L-Cysteine + 0.0253397 DATP + 0.0261638 DCTP + 0.0261638 DGTP + 0.0253397 DTTP + 0.000215957 FAD + 0.00650293 Fe2+ + 0.00756142 Fe3+ + 0.254849 L-Glutamine + 0.254849 L-Glutamate + 0.59329 Glycine + 0.208303 GTP + 47.0666 H2O + 0.0917461 L-Histidine + 0.281354 L-Isoleucine + 0.189029 Potassium + 0.436303 L-Leucine + 0.332324 L-Lysine + 0.148832 L-Methionine + 0.00840103 Magnesium + 0.000215957 5,10-Methylenetetrahydrofolate + 0.000669178 Mn2+ + 9.68419e-05 Menaquinol 8 + 0.00177318 NAD+ + 0.000432883 NADP+ + 0.179414 L-Phenylalanine + 0.214074 L-Proline + 0.000215957 Pyridoxal 5'-phosphate + 0.000215957 Riboflavin + 0.208977 L-Serine + 0.004201 Sulfate + 0.000215957 5,6,7,8-Tetrahydrofolate + 0.000215957 Thiamine diphosphate + 0.245675 L-Threonine + 0.0550478 L-Tryptophan + 0.133541 L-Tyrosine + 0.0968419 Undecaprenyl-diphospho-N-acetylmuramoyl-(N-acetylglucosamine)-L-ala-D-glu-meso-2,6-diaminopimeloyl-D-ala-D-ala + 0.139553 UTP + 0.409798 L-Valine + 0.000330231 Zinc => 52.2462 ADP + 52.2462 H+ + 52.242 Phosphate + 0.749462 Diphosphate  (cytosol)

Genes: WP_066566649.1, WP_066565326.1, WP_066567704.1, WP_066567240.1, WP_066569741.1